L-lysine biosynthesis via DAP pathway in Sphingobium fontiphilum

Class: Amino-acid biosynthesis. Proteins placed by automatic annotation (unreviewed entries).

Sub-pathway: (S)-tetrahydrodipicolinate from L-aspartate
Step 1 of 4: aspartate kinase (EC 2.7.2.4). Genes: GGR44_002020 (A0A7W6DGJ1)
  L-aspartate + ATP = 4-phospho-L-aspartate + ADP [RHEA:23776]
Step 2 of 4: aspartate-semialdehyde dehydrogenase (EC 1.2.1.11). Genes: asd (GGR44_001221, A0A7W6GQ08)
  L-aspartate 4-semialdehyde + phosphate + NADP(+) = 4-phospho-L-aspartate + NADPH + H(+) [RHEA:24284]
Step 3 of 4: 4-hydroxy-tetrahydrodipicolinate synthase (EC 4.3.3.7). Genes: dapA (GGR44_002261, A0A7W6GP93)
  L-aspartate 4-semialdehyde + pyruvate = (2S,4S)-4-hydroxy-2,3,4,5-tetrahydrodipicolinate + H2O + H(+) [RHEA:34171]
Step 4 of 4: 4-hydroxy-tetrahydrodipicolinate reductase (EC 1.17.1.8). Genes: dapB (GGR44_000649, A0A7W6GN76)
  (S)-2,3,4,5-tetrahydrodipicolinate + NAD(+) + H2O = (2S,4S)-4-hydroxy-2,3,4,5-tetrahydrodipicolinate + NADH + H(+) [RHEA:35323]
  (S)-2,3,4,5-tetrahydrodipicolinate + NADP(+) + H2O = (2S,4S)-4-hydroxy-2,3,4,5-tetrahydrodipicolinate + NADPH + H(+) [RHEA:35331]

Sub-pathway: LL-2,6-diaminopimelate from (S)-tetrahydrodipicolinate (succinylase route)
Step 1 of 3: 2,3,4,5-tetrahydropyridine-2,6-dicarboxylate N-succinyltransferase (EC 2.3.1.117). Genes: dapD (GGR44_002351, A0A7W6GPC5)
  (S)-2,3,4,5-tetrahydrodipicolinate + succinyl-CoA + H2O = (S)-2-succinylamino-6-oxoheptanedioate + CoA [RHEA:17325]
Step 3 of 3: succinyl-diaminopimelate desuccinylase (EC 3.5.1.18). Genes: dapE (GGR44_001790, A0A7W6DF40)
  N-succinyl-(2S,6S)-2,6-diaminopimelate + H2O = (2S,6S)-2,6-diaminopimelate + succinate [RHEA:22608]

Sub-pathway: DL-2,6-diaminopimelate from LL-2,6-diaminopimelate
Step 1 of 1: diaminopimelate epimerase (EC 5.1.1.7). Genes: dapF (GGR44_000907, A0A7W6GMZ5)
  (2S,6S)-2,6-diaminopimelate = meso-2,6-diaminopimelate [RHEA:15393]

Sub-pathway: L-lysine from DL-2,6-diaminopimelate
Step 1 of 1: diaminopimelate decarboxylase (EC 4.1.1.20). Genes: lysA (GGR44_002598, A0A7W6DN64)
  meso-2,6-diaminopimelate + H(+) = L-lysine + CO2 [RHEA:15101]
